Lipopolysaccharide biosynthesis in Cupriavidus cauae
Subsystem of 2608999.3 (emmamglass/ProbioticsAndWomensHealth), a genome-scale metabolic model of Cupriavidus cauae. It holds 16 reactions and 27 genes.
The model file names no subsystems; reactions are grouped by the subsystem or pathway that their identifiers have in BiGG, VMH, KEGG or MetaCyc, so a group may be only a fragment of its pathway.
Gene identifiers with a prefix, such as cgd:CR3_2151, appear to be sequence matches in KEGG and can belong to other species.

1. D-Glycero-Alpha-D-Manno-Heptose 1,7-Bisphosphate 7-Phosphohydrolase, EC 3.1.3.83
   (5R)-5-[(1R)-1-hydroxy-2-(phosphonatooxy)ethyl]-1-O-phosphonato-alpha-D-lyxopyranose + H2O <-> 1-O-phosphonato-D-glycero-alpha-D-manno-heptopyranose + Phosphate  (cytosol)
   Genes: cgd:CR3_2151 or cgd:CR3_3415

2. 2-Dehydro-3-deoxy-D-octonate-8-phosphate, EC 2.5.1.55, 4.1.2.16
   D-Arabinose5-phosphate + H2O + Phosphoenolpyruvate -> 3-Deoxy-D-manno-octulosonate8-phosphate + Phosphate  (cytosol)
   Genes: cgd:CR3_0965

3. D-glycero-D-manno-heptose 7-phosphate kinase, EC 2.7.1.167
   D-Glycero-D-manno-heptose7-phosphate + ATP <-> ADP + H+ + D-Glycero-D-manno-heptose1-7-bisphosphate  (cytosol)
   Genes: mpa:MAP_3252 or cgd:CR3_0701

4. D-Glycero-Beta-D-Manno-Heptose 1,7-Bisphosphate 7-Phosphohydrolase, EC 3.1.3.82
   D-Glycero-D-manno-heptose1-7-bisphosphate + H2O <-> D-Glycero-D-manno-heptose1-phosphate + Phosphate  (cytosol)
   Genes: cgd:CR3_2151 or cgd:CR3_3415

5. D-glycero-D-manno-hepose 1-phosphate adenyltransferase, EC 2.7.7.70
   ATP + D-Glycero-D-manno-heptose1-phosphate -> PPi + ADP-D-glycero-D-manno-heptose  (cytosol)
   Genes: mpa:MAP_3252 or cgd:CR3_0049

6. ADP-D-glycero-D-manno-heptose 6-epimerase, EC 5.1.3.20
   ADP-D-glycero-D-manno-heptose <-> ADP-L-glycero-D-manno-heptose  (cytosol)
   Genes: cgd:CR3_0702

7. CTP:3-deoxy-D-manno-octulosonate cytidylyltransferase, EC 2.7.7.38
   KDO + CTP -> CMP-KDO + PPi + H+  (cytosol)
   Genes: cgd:CR3_2074 or lyj:FKV23_08795

8. Cmp-3-Deoxy-D-Manno-Oct-2-Ulosonate:(Kdo)-Lipid Iva 3-Deoxy-D-Manno-Oct-2-Ulosonate Transferase, EC 2.4.99.13
   CMP-KDO + KDO-lipid IV(A) <-> kdo2-lipid iva + CMP + H+  (cytosol)
   Genes: hor:Hore_18890 or hhl:Halha_2401 or cgd:CR3_0522

9. LAUROYLACYLTRAN-RXN, EC 2.3.1.-, 2.3.1.241
   kdo2-lipid iva + Dodecanoyl-ACP <-> Lauroyl-KDO2-lipid IV(A) + ACP  (cytosol)
   Genes: cgd:CR3_0133 or gsu:GSU0243 or cgd:CR3_0132 or cgd:CR3_0134

10. (R)-3-Hydroxytetradecanoly-[Acyl-Carrier-Protein]:Udp-N-Acetyl-Glucosamine 3-O-(3-Hydroxytetradecanoyl)Transferase, EC 2.3.1.129
   UDP-N-acetylglucosamine + H+ + HMA <-> UDP-3-O-(beta-hydroxymyristoyl)-N-acetylglucosamine + ACP  (cytosol)
   Genes: cgd:CR3_1169

11. LpxC deacetylase, EC 3.5.1.108
   UDP-3-O-(beta-hydroxymyristoyl)-N-acetylglucosamine + H2O <-> UDP-3-O-(beta-hydroxymyristoyl)-D-glucosamine + Acetate  (cytosol)
   Genes: bhd:BHYOB78_09730 or cgd:CR3_2401

12. (3R)-3-Hydroxymyristoyl-[Acyl-Carrier Protein]:Udp-3-O-[(3R)-3-Hydroxymyristoyl]-Alpha-D-Glucosamine N-Acetyltransferase, EC 2.3.1.191
   UDP-2,3-bis(3-hydroxytetradecanoyl)glucosamine + ACP <-> UDP-3-O-(beta-hydroxymyristoyl)-D-glucosamine + HMA  (cytosol)
   Genes: cgd:CR3_1167

13. Cmp-3-Deoxy-D-Manno-Oct-2-Ulosonate:Lipid Iva 3-Deoxy-D-Manno-Oct-2-Ulosonate Transferase, EC 2.4.99.12
   Lipid IV(A) + CMP-KDO <-> KDO-lipid IV(A) + CMP + H+  (cytosol)
   Genes: hor:Hore_18890 or hhl:Halha_2401 or cgd:CR3_0522

14. Udp-2,3-Diacylglucosamine Pyrophosphatase, EC 3.6.1.54
   H2O + UDP-2,3-bis(3-hydroxytetradecanoyl)glucosamine -> 2 H+ + UMP + Lipid X  (cytosol)
   Genes: cgd:CR3_0998 or des:DSOUD_2293

15. Udp-2,3-Bis(3-Hydroxytetradecanoyl)Glucosamine:2,3-Bis-(3-Hydroxytetradecanoyl)-Alpha-D-Glucosaminyl-1-Phosphate 2,3-Bis(3-Hydroxytetradecanoyl)-Glucosaminyltransferase, EC 2.4.1.182
   UDP-2,3-bis(3-hydroxytetradecanoyl)glucosamine + Lipid X <-> Lipid A disaccharide + UDP  (cytosol)
   Genes: bacc:BRDCF_p905 or cgd:CR3_1170

16. Lipid-A 4'-Kinase, EC 2.7.1.130
   Lipid A disaccharide + ATP <-> ADP + H+ + Lipid IV(A)  (cytosol)
   Genes: cgd:CR3_2072 or neu:NE2164 or paeu:BN889_03330